Nitrogen metabolism in Komagataella phaffii CBS 7435

Class: Energy metabolism. Proteins placed by automatic annotation (unreviewed entries).

Member: glutamate synthase (NADH) (EC 1.4.1.14). Genes: GLT1 (PP7435_Chr3-0145, A0A1G4KQ78)
  2 L-glutamate + NAD(+) = L-glutamine + 2-oxoglutarate + NADH + H(+) [RHEA:13753]
